Organism: Caballeronia ptereochthonis. Proteins placed by automatic annotation (unreviewed entries).

Member: UDP-glucose 4-epimerase (EC 5.1.3.2). Genes: AWB83_03314 (A0A158BIM2)
  UDP-alpha-D-glucose = UDP-alpha-D-galactose [RHEA:22168]

Pathway: galactose metabolism (carbohydrate metabolism) in Caballeronia ptereochthonis.
